Molybdopterin biosynthesis in Halorhabdus utahensis DSM 12940

Class: Cofactor biosynthesis. Proteins placed by automatic annotation (unreviewed entries).

Member: GTP 3',8-cyclase (EC 4.1.99.22). Genes: moaA (Huta_0169, C7NPR0)
  GTP + AH2 + S-adenosyl-L-methionine = (8S)-3',8-cyclo-7,8-dihydroguanosine 5'-triphosphate + 5'-deoxyadenosine + L-methionine + A + H(+) [RHEA:49576]
Member: cyclic pyranopterin monophosphate synthase (EC 4.6.1.17). Genes: moaC (Huta_0017, C7NNH9)
  (8S)-3',8-cyclo-7,8-dihydroguanosine 5'-triphosphate = cyclic pyranopterin phosphate + diphosphate [RHEA:49580]
Other members. Genes: Huta_0036 (C7NNJ7), Huta_0037 (C7NNJ8)
